# Vesicle trafficking > ER export trafficking

Organism: Tarenaya hassleriana
Source: MapMan bin assignment (PLAZA 5.0)

Vesicle trafficking > ER export trafficking > Coat protein II (COPII) coatomer machinery (27):
- THA.LOC104800200
- THA.LOC104800952
- THA.LOC104801100
- THA.LOC104801303
- THA.LOC104801866
- THA.LOC104801971
- THA.LOC104802197
- THA.LOC104802411
- THA.LOC104802675
- THA.LOC104802702
- THA.LOC104804778
- THA.LOC104805068
- THA.LOC104806723
- THA.LOC104807736
- THA.LOC104808008
- THA.LOC104808675
- THA.LOC104810187
- THA.LOC104812805
- THA.LOC104813329
- THA.LOC104815509
- THA.LOC104816883
- THA.LOC104818954
- THA.LOC104820680
- THA.LOC104821058
- THA.LOC104822379
- THA.LOC104823030
- THA.LOC104827090

Vesicle trafficking > ER export trafficking > protein cargo receptor activities (19):
THA.LOC104801809, THA.LOC104813652, THA.LOC104809920, THA.LOC104823708, THA.LOC104820379, THA.LOC104822256, THA.LOC104823560, THA.LOC104823079, THA.LOC104803045, THA.LOC104818359, THA.LOC104802630, THA.LOC104808574, THA.LOC104808661, THA.LOC104822038, THA.LOC104822438, THA.LOC104804921, THA.LOC104813950, THA.LOC104810677, THA.LOC104816834

Vesicle trafficking > ER export trafficking > vesicle tethering (11):
THA.LOC104827016, THA.LOC104813540, THA.LOC104817825, THA.LOC104818664, THA.LOC104816907, THA.LOC104817827, THA.LOC104799884, THA.LOC104807163, THA.LOC104823263, THA.LOC104819505, THA.LOC104821699

Identifier: 22.1
Parent bin: Vesicle trafficking
Child terms with annotated genes: Vesicle trafficking > ER export trafficking > Coat protein II (COPII) coatomer machinery (27); Vesicle trafficking > ER export trafficking > protein cargo receptor activities (19); Vesicle trafficking > ER export trafficking > vesicle tethering (11)
